Organism: Aquarana catesbeiana. Proteins placed by automatic annotation (unreviewed entries).

Other members. Genes: AB205_0136730 (A0A2G9R735)

Pathway: pyruvate fermentation to lactate (fermentation) in Aquarana catesbeiana.
